Pathway: Fatty acid degradation - Xanthomonas phaseoli
KEGG pathway xph00071
Organism: Xanthomonas phaseoli (Prokaryotes > Bacteria > other Gammaproteobacteria > Xanthomonas)
Derived from the reference map by orthology, which does not show that the pathway is active here.
Class: Metabolism > Lipid metabolism

beta-Oxidation (module M00087, complete in this genome):
1) Palmitoyl-CoA => trans-Hexadec-2-enoyl-CoA. Palmitoyl-CoA + FAD <=> trans-Hexadec-2-enoyl-CoA + FADH2 (R01279, EC 1.3.99.-). Catalysed by acyl-CoA dehydrogenase: XppCFBP6546P_20515 (XppCFBP6546_20515).
2) trans-Hexadec-2-enoyl-CoA <=> (S)-3-Hydroxyhexadecanoyl-CoA. (S)-3-Hydroxyhexadecanoyl-CoA <=> trans-Hexadec-2-enoyl-CoA + H2O (R04738, EC 4.2.1.17). Catalysed by 3-hydroxyacyl-CoA dehydrogenase / enoyl-CoA hydratase / 3-hydroxybutyryl-CoA epimerase: XppCFBP6546P_04845 (XppCFBP6546_04845).
3) (S)-3-Hydroxyhexadecanoyl-CoA <=> 3-Oxopalmitoyl-CoA. (S)-3-Hydroxyhexadecanoyl-CoA + NAD+ <=> 3-Oxopalmitoyl-CoA + NADH + H+ (R04737, EC 1.1.1.35). Catalysed by 3-hydroxyacyl-CoA dehydrogenase / enoyl-CoA hydratase / 3-hydroxybutyryl-CoA epimerase: XppCFBP6546P_04845; 3-hydroxyacyl-CoA dehydrogenase: XppCFBP6546P_02810 (XppCFBP6546_02810).
4) 3-Oxopalmitoyl-CoA <=> Tetradecanoyl-CoA + Acetyl-CoA. Tetradecanoyl-CoA + Acetyl-CoA <=> CoA + 3-Oxopalmitoyl-CoA (R03991, EC 2.3.1.16). Catalysed by acetyl-CoA acyltransferase: XppCFBP6546P_02815 (XppCFBP6546_02815).
5) Tetradecanoyl-CoA => trans-Tetradec-2-enoyl-CoA. Tetradecanoyl-CoA + FAD <=> trans-Tetradec-2-enoyl-CoA + FADH2 (R03990, EC 1.3.99.-). Catalysed by acyl-CoA dehydrogenase: XppCFBP6546P_20515.
6) trans-Tetradec-2-enoyl-CoA <=> (S)-3-Hydroxytetradecanoyl-CoA. (S)-3-Hydroxytetradecanoyl-CoA <=> trans-Tetradec-2-enoyl-CoA + H2O (R04740, EC 4.2.1.17). Catalysed by 3-hydroxyacyl-CoA dehydrogenase / enoyl-CoA hydratase / 3-hydroxybutyryl-CoA epimerase: XppCFBP6546P_04845.
7) (S)-3-Hydroxytetradecanoyl-CoA <=> 3-Oxotetradecanoyl-CoA. (S)-3-Hydroxytetradecanoyl-CoA + NAD+ <=> 3-Oxotetradecanoyl-CoA + NADH (R04739, EC 1.1.1.35). Catalysed by 3-hydroxyacyl-CoA dehydrogenase / enoyl-CoA hydratase / 3-hydroxybutyryl-CoA epimerase: XppCFBP6546P_04845; 3-hydroxyacyl-CoA dehydrogenase: XppCFBP6546P_02810.
8) 3-Oxotetradecanoyl-CoA <=> Lauroyl-CoA + Acetyl-CoA. Lauroyl-CoA + Acetyl-CoA <=> CoA + 3-Oxotetradecanoyl-CoA (R03858, EC 2.3.1.16). Catalysed by acetyl-CoA acyltransferase: XppCFBP6546P_02815.
9) Lauroyl-CoA => 2-trans-Dodecenoyl-CoA. Lauroyl-CoA + FAD <=> 2-trans-Dodecenoyl-CoA + FADH2 (R03857, EC 1.3.99.-). Catalysed by acyl-CoA dehydrogenase: XppCFBP6546P_20515.
10) 2-trans-Dodecenoyl-CoA <=> (S)-3-Hydroxydodecanoyl-CoA. (S)-3-Hydroxydodecanoyl-CoA <=> 2-trans-Dodecenoyl-CoA + H2O (R04170, EC 4.2.1.17). Catalysed by 3-hydroxyacyl-CoA dehydrogenase / enoyl-CoA hydratase / 3-hydroxybutyryl-CoA epimerase: XppCFBP6546P_04845.
11) (S)-3-Hydroxydodecanoyl-CoA <=> 3-Oxododecanoyl-CoA. (S)-3-Hydroxydodecanoyl-CoA + NAD+ <=> 3-Oxododecanoyl-CoA + NADH + H+ (R04741, EC 1.1.1.35). Catalysed by 3-hydroxyacyl-CoA dehydrogenase / enoyl-CoA hydratase / 3-hydroxybutyryl-CoA epimerase: XppCFBP6546P_04845; 3-hydroxyacyl-CoA dehydrogenase: XppCFBP6546P_02810.
12) 3-Oxododecanoyl-CoA <=> Decanoyl-CoA + Acetyl-CoA. Decanoyl-CoA + Acetyl-CoA <=> CoA + 3-Oxododecanoyl-CoA (R04742, EC 2.3.1.16). Catalysed by acetyl-CoA acyltransferase: XppCFBP6546P_02815.
13) Decanoyl-CoA => trans-Dec-2-enoyl-CoA. Decanoyl-CoA + FAD <=> trans-Dec-2-enoyl-CoA + FADH2 (R04754, EC 1.3.99.-). Catalysed by acyl-CoA dehydrogenase: XppCFBP6546P_20515.
14) trans-Dec-2-enoyl-CoA <=> (S)-Hydroxydecanoyl-CoA. (S)-Hydroxydecanoyl-CoA <=> trans-Dec-2-enoyl-CoA + H2O (R04744, EC 4.2.1.17). Catalysed by 3-hydroxyacyl-CoA dehydrogenase / enoyl-CoA hydratase / 3-hydroxybutyryl-CoA epimerase: XppCFBP6546P_04845.
15) (S)-Hydroxydecanoyl-CoA <=> 3-Oxodecanoyl-CoA. (S)-Hydroxydecanoyl-CoA + NAD+ <=> 3-Oxodecanoyl-CoA + NADH + H+ (R04743, EC 1.1.1.35). Catalysed by 3-hydroxyacyl-CoA dehydrogenase: XppCFBP6546P_02810.
16) 3-Oxodecanoyl-CoA <=> Octanoyl-CoA + Acetyl-CoA. Octanoyl-CoA + Acetyl-CoA <=> CoA + 3-Oxodecanoyl-CoA (R03778, EC 2.3.1.16). Catalysed by acetyl-CoA acyltransferase: XppCFBP6546P_02815.
17) Octanoyl-CoA => trans-Oct-2-enoyl-CoA. Octanoyl-CoA + FAD <=> trans-Oct-2-enoyl-CoA + FADH2 (R03777, EC 1.3.99.-). Catalysed by acyl-CoA dehydrogenase: XppCFBP6546P_20515.
18) trans-Oct-2-enoyl-CoA <=> (S)-3-Hydroxyoctanoyl-CoA. (S)-3-Hydroxyoctanoyl-CoA <=> trans-Oct-2-enoyl-CoA + H2O (R04746, EC 4.2.1.17). Catalysed by 3-hydroxyacyl-CoA dehydrogenase / enoyl-CoA hydratase / 3-hydroxybutyryl-CoA epimerase: XppCFBP6546P_04845.
19) (S)-3-Hydroxyoctanoyl-CoA <=> 3-Oxooctanoyl-CoA. (S)-3-Hydroxyoctanoyl-CoA + NAD+ <=> 3-Oxooctanoyl-CoA + NADH + H+ (R04745, EC 1.1.1.35). Catalysed by 3-hydroxyacyl-CoA dehydrogenase / enoyl-CoA hydratase / 3-hydroxybutyryl-CoA epimerase: XppCFBP6546P_04845; 3-hydroxyacyl-CoA dehydrogenase: XppCFBP6546P_02810.
20) 3-Oxooctanoyl-CoA <=> Hexanoyl-CoA + Acetyl-CoA. Hexanoyl-CoA + Acetyl-CoA <=> CoA + 3-Oxooctanoyl-CoA (R04747, EC 2.3.1.16). Catalysed by acetyl-CoA acyltransferase: XppCFBP6546P_02815.
21) Hexanoyl-CoA => trans-Hex-2-enoyl-CoA. Hexanoyl-CoA + FAD <=> trans-Hex-2-enoyl-CoA + FADH2 (R04751, EC 1.3.99.-). Catalysed by acyl-CoA dehydrogenase: XppCFBP6546P_20515.
22) trans-Hex-2-enoyl-CoA <=> (S)-Hydroxyhexanoyl-CoA. (S)-Hydroxyhexanoyl-CoA <=> trans-Hex-2-enoyl-CoA + H2O (R04749, EC 4.2.1.17). Catalysed by 3-hydroxyacyl-CoA dehydrogenase / enoyl-CoA hydratase / 3-hydroxybutyryl-CoA epimerase: XppCFBP6546P_04845.
23) (S)-Hydroxyhexanoyl-CoA <=> 3-Oxohexanoyl-CoA. (S)-Hydroxyhexanoyl-CoA + NAD+ <=> 3-Oxohexanoyl-CoA + NADH + H+ (R04748, EC 1.1.1.35). Catalysed by 3-hydroxyacyl-CoA dehydrogenase / enoyl-CoA hydratase / 3-hydroxybutyryl-CoA epimerase: XppCFBP6546P_04845; 3-hydroxyacyl-CoA dehydrogenase: XppCFBP6546P_02810.
24) 3-Oxohexanoyl-CoA <=> Butanoyl-CoA + Acetyl-CoA. Acetyl-CoA + Butanoyl-CoA <=> CoA + 3-Oxohexanoyl-CoA (R01177, EC 2.3.1.16, 2.3.1.9). Catalysed by acetyl-CoA C-acetyltransferase: XppCFBP6546P_04680 (XppCFBP6546_04680), XppCFBP6546P_10865 (XppCFBP6546_10865); acetyl-CoA acyltransferase: XppCFBP6546P_02815.
25) Butanoyl-CoA => Crotonoyl-CoA. Butanoyl-CoA + FAD <=> FADH2 + Crotonoyl-CoA (R01175, EC 1.3.99.-). Catalysed by acyl-CoA dehydrogenase: XppCFBP6546P_20515.
26) Crotonoyl-CoA <=> (S)-3-Hydroxybutanoyl-CoA. (S)-3-Hydroxybutanoyl-CoA <=> Crotonoyl-CoA + H2O (R03026, EC 4.2.1.17). Catalysed by 3-hydroxyacyl-CoA dehydrogenase / enoyl-CoA hydratase / 3-hydroxybutyryl-CoA epimerase: XppCFBP6546P_04845.
27) (S)-3-Hydroxybutanoyl-CoA <=> Acetoacetyl-CoA. (S)-3-Hydroxybutanoyl-CoA + NAD+ <=> Acetoacetyl-CoA + NADH + H+ (R01975, EC 1.1.1.35). Catalysed by 3-hydroxyacyl-CoA dehydrogenase / enoyl-CoA hydratase / 3-hydroxybutyryl-CoA epimerase: XppCFBP6546P_04845; 3-hydroxyacyl-CoA dehydrogenase: XppCFBP6546P_02810.
28) Acetoacetyl-CoA <=> Acetyl-CoA. 2 Acetyl-CoA <=> CoA + Acetoacetyl-CoA (R00238, EC 2.3.1.16, 2.3.1.9). Catalysed by acetyl-CoA C-acetyltransferase: XppCFBP6546P_04680, XppCFBP6546P_10865; acetyl-CoA acyltransferase: XppCFBP6546P_02815.

Further reactions:
Hexadecanoic acid <=> Palmitoyl-CoA. ATP + Hexadecanoic acid + CoA <=> AMP + Palmitoyl-CoA + Diphosphate (R01280, EC 6.2.1.3). Catalysed by long-chain-fatty-acid---CoA ligase: XppCFBP6546P_20175 (XppCFBP6546_20175).
(S)-3-Hydroxybutanoyl-CoA <=> (R)-3-Hydroxybutanoyl-CoA (R03276, EC 5.1.2.3). Catalysed by 3-hydroxyacyl-CoA dehydrogenase / enoyl-CoA hydratase / 3-hydroxybutyryl-CoA epimerase: XppCFBP6546P_04845.
Glutaryl-CoA => Crotonoyl-CoA. Glutaryl-CoA + FAD <=> FADH2 + Crotonoyl-CoA + CO2 (R02487, EC 1.3.8.6). Catalysed by glutaryl-CoA dehydrogenase: XppCFBP6546P_03975 (XppCFBP6546_03975).
Primary alcohol <=> Aldehyde. Primary alcohol + NAD+ <=> Aldehyde + NADH + H+ (R00623, EC 1.1.1.1). Catalysed by alcohol dehydrogenase: XppCFBP6546P_21735 (XppCFBP6546_21735); S-(hydroxymethyl)glutathione dehydrogenase / alcohol dehydrogenase: XppCFBP6546P_08360 (XppCFBP6546_08360), XppCFBP6546P_16600 (XppCFBP6546_16600).
Aldehyde <=> Fatty acid. Aldehyde + NAD+ + H2O <=> Fatty acid + NADH + H+ (R00631, EC 1.2.1.3). Catalysed by aldehyde dehydrogenase (NAD+): XppCFBP6546P_13130 (XppCFBP6546_13130).

Compounds on the reference map, across all species:
CoA; Acetyl-CoA; Aldehyde; Butanoyl-CoA; Palmitoyl-CoA; Fatty acid; Primary alcohol; Acyl-carrier protein; Hexadecanoic acid; Acetoacetyl-CoA; Reduced rubredoxin; Oxidized rubredoxin; Glutarate; Hexadecanal; Glutaryl-CoA; Long-chain fatty acid; 1-Hexadecanol; Crotonoyl-CoA; (S)-3-Hydroxybutanoyl-CoA; Alkane; Lauroyl-CoA; Octanoyl-CoA; Tetradecanoyl-CoA; L-Palmitoylcarnitine; 2-trans-Dodecenoyl-CoA; omega-Hydroxy fatty acid; (R)-3-Hydroxybutanoyl-CoA; alpha-Hydroxy fatty acid; (S)-3-Hydroxyhexadecanoyl-CoA; 3-Oxopalmitoyl-CoA; (S)-3-Hydroxytetradecanoyl-CoA; 3-Oxotetradecanoyl-CoA; (S)-3-Hydroxydodecanoyl-CoA; 3-Oxododecanoyl-CoA; (S)-Hydroxydecanoyl-CoA; 3-Oxodecanoyl-CoA; (S)-3-Hydroxyoctanoyl-CoA; 3-Oxooctanoyl-CoA; (S)-Hydroxyhexanoyl-CoA; 3-Oxohexanoyl-CoA; Hexanoyl-CoA; trans-Hex-2-enoyl-CoA; trans-Hexadec-2-enoyl-CoA; trans-Tetradec-2-enoyl-CoA; Decanoyl-CoA; trans-Dec-2-enoyl-CoA; trans-Oct-2-enoyl-CoA; trans,cis-Lauro-2,6-dienoyl-CoA; cis,cis-3,6-Dodecadienoyl-CoA; Long-chain acyl-[acyl-carrier protein]

Modules complete in this genome:
beta-Oxidation, acyl-CoA synthesis (M00086)
beta-Oxidation (M00087)

Related pathways:
Citrate cycle (TCA cycle); Fatty acid biosynthesis; Glycerolipid metabolism; Glyoxylate and dicarboxylate metabolism; Butanoate metabolism
